IMP biosynthesis via de novo pathway in Candidatus Photodesmus katoptron Akat1

Class: Purine metabolism. Proteins placed by automatic annotation (unreviewed entries).

Sub-pathway: IMP from 5-formamido-1-(5-phospho-D-ribosyl)imidazole-4-carboxamide
Step 1 of 1: IMP cyclohydrolase (EC 3.5.4.10); phosphoribosylaminoimidazolecarboxamide formyltransferase (EC 2.1.2.3). Genes: purH (O1U_0036, S3DGK1)
  IMP + H2O = 5-formamido-1-(5-phospho-D-ribosyl)imidazole-4-carboxamide [RHEA:18445]
  (6R)-10-formyltetrahydrofolate + 5-amino-1-(5-phospho-beta-D-ribosyl)imidazole-4-carboxamide = 5-formamido-1-(5-phospho-D-ribosyl)imidazole-4-carboxamide + (6S)-5,6,7,8-tetrahydrofolate [RHEA:22192]

Sub-pathway: N(1)-(5-phospho-D-ribosyl)glycinamide from 5-phospho-alpha-D-ribose 1-diphosphate
Step 1 of 2: amidophosphoribosyltransferase (EC 2.4.2.14). Genes: purF (O1U_0739, S3DZQ5)
  5-phospho-beta-D-ribosylamine + L-glutamate + diphosphate = 5-phospho-alpha-D-ribose 1-diphosphate + L-glutamine + H2O [RHEA:14905]
Step 2 of 2: phosphoribosylamine--glycine ligase (EC 6.3.4.13). Genes: purD (O1U_0037, S3EHC2)
  5-phospho-beta-D-ribosylamine + glycine + ATP = N(1)-(5-phospho-beta-D-ribosyl)glycinamide + ADP + phosphate + H(+) [RHEA:17453]

Sub-pathway: N(2)-formyl-N(1)-(5-phospho-D-ribosyl)glycinamide from N(1)-(5-phospho-D-ribosyl)glycinamide (10-formyl THF route)
Step 1 of 1: phosphoribosylglycinamide formyltransferase 1 (EC 2.1.2.2). Genes: purN (O1U_0800, S3DZV3)
  N(1)-(5-phospho-beta-D-ribosyl)glycinamide + (6R)-10-formyltetrahydrofolate = N(2)-formyl-N(1)-(5-phospho-beta-D-ribosyl)glycinamide + (6S)-5,6,7,8-tetrahydrofolate + H(+) [RHEA:15053]

Sub-pathway: 5-amino-1-(5-phospho-D-ribosyl)imidazole from N(2)-formyl-N(1)-(5-phospho-D-ribosyl)glycinamide
Step 1 of 2: phosphoribosylformylglycinamidine synthase (EC 6.3.5.3). Genes: purL (O1U_0662, S3DG33)
  N(2)-formyl-N(1)-(5-phospho-beta-D-ribosyl)glycinamide + L-glutamine + ATP + H2O = 2-formamido-N(1)-(5-O-phospho-beta-D-ribosyl)acetamidine + L-glutamate + ADP + phosphate + H(+) [RHEA:17129]
Step 2 of 2: phosphoribosylformylglycinamidine cyclo-ligase (EC 6.3.3.1). Genes: purM (O1U_0801, S3DGD2)
  2-formamido-N(1)-(5-O-phospho-beta-D-ribosyl)acetamidine + ATP = 5-amino-1-(5-phospho-beta-D-ribosyl)imidazole + ADP + phosphate + H(+) [RHEA:23032]

Sub-pathway: 5-amino-1-(5-phospho-D-ribosyl)imidazole-4-carboxylate from 5-amino-1-(5-phospho-D-ribosyl)imidazole (N5-CAIR route)
Step 1 of 2: 5-(carboxyamino)imidazole ribonucleotide synthase (EC 6.3.4.18). Genes: purK (O1U_0002, S3DHL2)
  5-amino-1-(5-phospho-beta-D-ribosyl)imidazole + hydrogencarbonate + ATP = 5-carboxyamino-1-(5-phospho-D-ribosyl)imidazole + ADP + phosphate + 2 H(+) [RHEA:19317]
Step 2 of 2: 5-(carboxyamino)imidazole ribonucleotide mutase (EC 5.4.99.18). Genes: purE (O1U_0003, S3DZ16)
  5-carboxyamino-1-(5-phospho-D-ribosyl)imidazole + H(+) = 5-amino-1-(5-phospho-D-ribosyl)imidazole-4-carboxylate [RHEA:13193]

Sub-pathway: 5-amino-1-(5-phospho-D-ribosyl)imidazole-4-carboxamide from 5-amino-1-(5-phospho-D-ribosyl)imidazole-4-carboxylate
Step 1 of 2: phosphoribosylaminoimidazolesuccinocarboxamide synthase (EC 6.3.2.6). Genes: purC (O1U_0147, S3EHM8)
  5-amino-1-(5-phospho-D-ribosyl)imidazole-4-carboxylate + L-aspartate + ATP = (2S)-2-[5-amino-1-(5-phospho-beta-D-ribosyl)imidazole-4-carboxamido]succinate + ADP + phosphate + 2 H(+) [RHEA:22628]
Step 2 of 2: adenylosuccinate lyase (EC 4.3.2.2). Genes: purB (O1U_0490, S3DFK6)
  N(6)-(1,2-dicarboxyethyl)-AMP = fumarate + AMP [RHEA:16853]
  (2S)-2-[5-amino-1-(5-phospho-beta-D-ribosyl)imidazole-4-carboxamido]succinate = 5-amino-1-(5-phospho-beta-D-ribosyl)imidazole-4-carboxamide + fumarate [RHEA:23920]
